Organism: Brassica napus
Source: MapMan bin assignment (PLAZA 5.0)

Genes assigned to this bin (9):
A04p25640, C09p04260, C02p03360, C02p34760, C04p62790, A02p21390, A09p04050, A10p23400, C09p61550

MapMan bin: Chromatin organisation > nucleosome remodeling > SWI/SNF chromatin remodeling complexes > plant-specific components > component DSSP-related
Identifier: 12.4.1.3.3
Parent bin: Chromatin organisation > nucleosome remodeling > SWI/SNF chromatin remodeling complexes > plant-specific components
